Organism: Brucella cytisi. Proteins placed by automatic annotation (unreviewed entries).

Sub-pathway: L-ectoine from L-aspartate 4-semialdehyde
Step 3 of 3: ectoine synthase (EC 4.2.1.108). Genes: ectC (BLA27_20015, A0A1J6HH52)
  (2S)-4-acetamido-2-aminobutanoate = L-ectoine + H2O [RHEA:17281]

Pathway: ectoine biosynthesis (amine and polyamine biosynthesis) in Brucella cytisi.
